Glycolysis / Gluconeogenesis - Pseudomonas frederiksbergensis
KEGG pathway pfk00010
Organism: Pseudomonas frederiksbergensis (Prokaryotes > Bacteria > other Gammaproteobacteria > Pseudomonas)
Genes are placed on KEGG's reference pathway by orthology. The organism may not use every step.
Class: Metabolism > Carbohydrate metabolism

## Gluconeogenesis, oxaloacetate => fructose-6P (module M00003, complete in this genome)
Step 1: Oxaloacetate => Phosphoenolpyruvate. ATP + Oxaloacetate <=> ADP + Phosphoenolpyruvate + CO2 (R00341, EC 4.1.1.49). Catalysed by phosphoenolpyruvate carboxykinase (ATP): PFAS1_09885.
Step 2: Phosphoenolpyruvate <=> 2-Phospho-D-glycerate. 2-Phospho-D-glycerate <=> Phosphoenolpyruvate + H2O (R00658, EC 4.2.1.11). Catalysed by enolase 1/2/3: PFAS1_17470.
Step 3: 2-Phospho-D-glycerate <=> 3-Phospho-D-glycerate (R01518, EC 5.4.2.12). Catalysed by 2,3-bisphosphoglycerate-independent phosphoglycerate mutase: PFAS1_09490.
Step 4: 3-Phospho-D-glycerate <=> 3-Phospho-D-glyceroyl phosphate. ATP + 3-Phospho-D-glycerate <=> ADP + 3-Phospho-D-glyceroyl phosphate (R01512, EC 2.7.2.3). Catalysed by phosphoglycerate kinase: PFAS1_13365.
Step 5: 3-Phospho-D-glyceroyl phosphate <=> D-Glyceraldehyde 3-phosphate. D-Glyceraldehyde 3-phosphate + Orthophosphate + NAD+ <=> 3-Phospho-D-glyceroyl phosphate + NADH + H+ (R01061, EC 1.2.1.12). Catalysed by glyceraldehyde 3-phosphate dehydrogenase (phosphorylating): PFAS1_04825, PFAS1_21015.
Step 6: D-Glyceraldehyde 3-phosphate <=> Glycerone phosphate (R01015, EC 5.3.1.1). Catalysed by triosephosphate isomerase (TIM): PFAS1_07325.
Step 7: Glycerone phosphate + D-Glyceraldehyde 3-phosphate <=> D-Fructose 1,6-bisphosphate. D-Fructose 1,6-bisphosphate <=> Glycerone phosphate + D-Glyceraldehyde 3-phosphate (R01068, EC 4.1.2.13). Catalysed by fructose-bisphosphate aldolase, class II: PFAS1_13380.
Step 8: D-Fructose 1,6-bisphosphate => D-Fructose 6-phosphate. D-Fructose 1,6-bisphosphate + H2O <=> D-Fructose 6-phosphate + Orthophosphate (R00762, EC 3.1.3.11). Catalysed by fructose-1,6-bisphosphatase I: PFAS1_09395.

## Pyruvate oxidation, pyruvate => acetyl-CoA (module M00307, complete in this genome)
Step 1: Pyruvate + Thiamin diphosphate => 2-(alpha-Hydroxyethyl)thiamine diphosphate. Pyruvate + Thiamin diphosphate <=> 2-(alpha-Hydroxyethyl)thiamine diphosphate + CO2 (R00014, EC 1.2.4.1). Catalysed by pyruvate dehydrogenase E1 component: PFAS1_08835.
Step 2: 2-(alpha-Hydroxyethyl)thiamine diphosphate + Enzyme N6-(lipoyl)lysine <=> [Dihydrolipoyllysine-residue acetyltransferase] S-acetyldihydrolipoyllysine + Thiamin diphosphate (R03270, EC 1.2.4.1). Catalysed by pyruvate dehydrogenase E1 component: PFAS1_08835.
Step 3: [Dihydrolipoyllysine-residue acetyltransferase] S-acetyldihydrolipoyllysine <=> Acetyl-CoA + Enzyme N6-(dihydrolipoyl)lysine. Acetyl-CoA + Enzyme N6-(dihydrolipoyl)lysine <=> CoA + [Dihydrolipoyllysine-residue acetyltransferase] S-acetyldihydrolipoyllysine (R02569, EC 2.3.1.12). Catalysed by pyruvate dehydrogenase E2 component (dihydrolipoyllysine-residue acetyltransferase): PFAS1_08840, PFAS1_24015.
  Alternative to steps 1-3: Pyruvate => Acetyl-CoA. Pyruvate + CoA + NAD+ <=> Acetyl-CoA + CO2 + NADH + H+ (R00209, EC 1.2.1.104). Catalysed by pyruvate dehydrogenase E1 component: PFAS1_08835; dihydrolipoyl dehydrogenase: PFAS1_11275, PFAS1_19590, PFAS1_27855; pyruvate dehydrogenase E2 component (dihydrolipoyllysine-residue acetyltransferase): PFAS1_08840, PFAS1_24015.
Step 4: Enzyme N6-(dihydrolipoyl)lysine <=> Enzyme N6-(lipoyl)lysine. Enzyme N6-(dihydrolipoyl)lysine + NAD+ <=> Enzyme N6-(lipoyl)lysine + NADH + H+ (R07618, EC 1.8.1.4). Catalysed by dihydrolipoyl dehydrogenase: PFAS1_11275, PFAS1_19590, PFAS1_27855.

## Glycolysis (Embden-Meyerhof pathway), glucose => pyruvate (module M00001, partly present)
Step 1: alpha-D-Glucose => alpha-D-Glucose 6-phosphate. ATP + alpha-D-Glucose <=> ADP + alpha-D-Glucose 6-phosphate (R01786, EC 2.7.1.2). Catalysed by glucokinase: PFAS1_04815.
Step 2: alpha-D-Glucose 6-phosphate <=> D-Fructose 6-phosphate (R13199, EC 5.3.1.9). Catalysed by glucose-6-phosphate isomerase: PFAS1_15725.
Step 3: D-Fructose 6-phosphate => D-Fructose 1,6-bisphosphate. Reaction R00756 or R05805. No gene is listed for this step.
Step 4: D-Fructose 1,6-bisphosphate <=> Glycerone phosphate + D-Glyceraldehyde 3-phosphate. Reaction R01068 (PFAS1_13380), as in step 7 of module M00003.
Step 5: Glycerone phosphate <=> D-Glyceraldehyde 3-phosphate. Reaction R01015 (PFAS1_07325), as in step 6 of module M00003.
Step 6: D-Glyceraldehyde 3-phosphate <=> 3-Phospho-D-glyceroyl phosphate. Reaction R01061 (PFAS1_04825, PFAS1_21015), as in step 5 of module M00003.
Step 7: 3-Phospho-D-glyceroyl phosphate <=> 3-Phospho-D-glycerate. Reaction R01512 (PFAS1_13365), as in step 4 of module M00003.
Step 8: 3-Phospho-D-glycerate <=> 2-Phospho-D-glycerate. Reaction R01518 (PFAS1_09490), as in step 3 of module M00003.
Step 9: 2-Phospho-D-glycerate <=> Phosphoenolpyruvate. Reaction R00658 (PFAS1_17470), as in step 2 of module M00003.
Step 10: Phosphoenolpyruvate => Pyruvate. ATP + Pyruvate <=> ADP + Phosphoenolpyruvate (R00200, EC 2.7.1.40). Catalysed by pyruvate kinase: PFAS1_05190, PFAS1_19465.

## Further reactions
  alpha-D-Glucose <=> beta-D-Glucose (R01602, EC 5.1.3.3). Catalysed by aldose 1-epimerase: PFAS1_02320.
  beta-D-Glucose => beta-D-Glucose 6-phosphate. ATP + beta-D-Glucose <=> ADP + beta-D-Glucose 6-phosphate (R01600, EC 2.7.1.2). Catalysed by glucokinase: PFAS1_04815.
  alpha-D-Glucose 6-phosphate <=> beta-D-Glucose 6-phosphate (R02739, EC 5.1.3.15, 5.3.1.9). Catalysed by glucose-6-phosphate 1-epimerase: PFAS1_11540; glucose-6-phosphate isomerase: PFAS1_15725.
  alpha-D-Glucose 6-phosphate <=> beta-D-Fructose 6-phosphate (R02740, EC 5.3.1.9). Catalysed by glucose-6-phosphate isomerase: PFAS1_15725.
  D-Glyceraldehyde 3-phosphate => 3-Phospho-D-glycerate. D-Glyceraldehyde 3-phosphate + NADP+ + H2O <=> 3-Phospho-D-glycerate + NADPH + H+ (R01058, EC 1.2.1.9). Catalysed by glyceraldehyde-3-phosphate dehydrogenase (NADP+): PFAS1_23590.
  Pyruvate <=> Phosphoenolpyruvate. ATP + Pyruvate + H2O <=> AMP + Phosphoenolpyruvate + Orthophosphate (R00199, EC 2.7.9.2). Catalysed by pyruvate, water dikinase: PFAS1_20565.
  Acetate => Acetyl-CoA. ATP + Acetate + CoA <=> AMP + Diphosphate + Acetyl-CoA (R00235, EC 6.2.1.1). Catalysed by acetyl-CoA synthetase: PFAS1_04365, PFAS1_15720, PFAS1_24165, PFAS1_24565, PFAS1_25785.
  Acetaldehyde <=> Acetate. Acetaldehyde + NADP+ + H2O <=> Acetate + NADPH + H+ (R00711, EC 1.2.1.-). Catalysed by aldehyde dehydrogenase: PFAS1_14795, PFAS1_24575, PFAS1_27370.
  Ethanol <=> Acetaldehyde. Ethanol + NADP+ <=> Acetaldehyde + NADPH + H+ (R00746, EC 1.1.1.2). Catalysed by alcohol dehydrogenase (NADP+): PFAS1_03420.
  Ethanol <=> Acetaldehyde. Ethanol + NAD+ <=> Acetaldehyde + NADH + H+ (R00754, EC 1.1.1.1). Catalysed by S-(hydroxymethyl)glutathione dehydrogenase / alcohol dehydrogenase: PFAS1_17490; alcohol dehydrogenase: PFAS1_00945, PFAS1_18195.
  D-Glucose 1-phosphate <=> alpha-D-Glucose 6-phosphate (R00959, EC 5.4.2.2). Catalysed by phosphoglucomutase: PFAS1_26445; phosphomannomutase / phosphoglucomutase: PFAS1_11925, PFAS1_19940.
  Ethanol <=> Acetaldehyde. Ethanol + 2 Ferricytochrome c <=> 2 Ferrocytochrome c + Acetaldehyde + 2 H+ (R05198, EC 1.1.2.8). Catalysed by alcohol dehydrogenase (cytochrome c): PFAS1_27375, PFAS1_27400.
  Ethanol => Acetaldehyde. Ethanol + Ubiquinone <=> Acetaldehyde + Ubiquinol (R09479, EC 1.1.5.5). Catalysed by alcohol dehydrogenase (quinone), cytochrome c subunit: PFAS1_10580.

## Modules complete in this genome
  Glycolysis, core module involving three-carbon compounds (M00002)
  Gluconeogenesis, oxaloacetate => fructose-6P (M00003)
  Pyruvate oxidation, pyruvate => acetyl-CoA (M00307)
